Amino acid metabolism > degradation > aromatic amino acid > tyrosine
Glycine max, MapMan bin assignment (PLAZA 5.0)

Identifier: 4.2.8.4
Parent bin: Amino acid metabolism > degradation > aromatic amino acid
Child terms with annotated genes: Amino acid metabolism > degradation > aromatic amino acid > tyrosine > tyrosine aminotransferase (TAT) (6); Amino acid metabolism > degradation > aromatic amino acid > tyrosine > homogentisate dioxygenase (3); Amino acid metabolism > degradation > aromatic amino acid > tyrosine > maleylacetoacetate isomerase (3); Amino acid metabolism > degradation > aromatic amino acid > tyrosine > fumarylacetoacetate hydrolase (FAH) (2)

Amino acid metabolism > degradation > aromatic amino acid > tyrosine > tyrosine aminotransferase (TAT) (6):
Glyma.13G294901 LOC100784392 LOC100785132 LOC100787587 LOC100800830 LOC732650

Amino acid metabolism > degradation > aromatic amino acid > tyrosine > homogentisate dioxygenase (3):
HGO1, Glyma.06G234050, HGO2

Amino acid metabolism > degradation > aromatic amino acid > tyrosine > maleylacetoacetate isomerase (3):
GSTZ1, GSTZ3, LOC100526991

Amino acid metabolism > degradation > aromatic amino acid > tyrosine > fumarylacetoacetate hydrolase (FAH) (2):
- LOC100812790 (fumarylacetoacetase)
- LOC100817986 (fumarylacetoacetase)
